Phospholipid metabolism in Ktedonospora formicarum

Class: Lipid metabolism. Proteins placed by automatic annotation (unreviewed entries).

Member: acyl phosphate:glycerol-3-phosphate acyltransferase (EC 2.3.1.275). Genes: plsY (KSX_17600, A0A8J3HZP0)
  an acyl phosphate + sn-glycerol 3-phosphate = a 1-acyl-sn-glycero-3-phosphate + phosphate [RHEA:34075]
Member: phosphate acyltransferase (EC 2.3.1.274). Genes: plsX (KSX_28150, A0A8J3MQ93)
  a fatty acyl-[ACP] + phosphate = an acyl phosphate + holo-[ACP] [RHEA:42292]
